Type IVB secretion/DNA transfer system in Oceanihabitans IOP 32

Genome GCF_009498295.1 (Bacteroidota); 1 of 7 orthologous groups present.

- DotG, Type IVB secretion/DNA transfer system protein DotG/IcmE, contains pentapeptide repeats (COG1357): FEZ18_RS03865 (WP_153267102.1, 189 aa)
Not found in this genome: DotC (COG6034), DotD (COG6035), DotE (COG6036), DotF (COG6037), DotH (COG6038), DotN (COG6039)
